Target: Scn7a
Organism: Rattus norvegicus (translated from human by orthology)
Identifier: F1LQQ7
Protein name: Sodium channel protein type 7 subunit alpha

Regulation collected from pathway and interaction resources:
1. A0A0G2JSI8 regulates transcription of Scn7a [HTRIdb; PMID 20610535]